Pathway: B cell receptor signaling pathway - Papio anubis (olive baboon)
KEGG pathway panu04662
Organism: Papio anubis (olive baboon) (Eukaryotes > Animals > Mammals > Primates)
The steps and any description are KEGG's general ones. This genome's genes are matched to them by orthology.
Class: Organismal Systems > Immune system

B cells are an important component of adaptive immunity. They produce and secrete millions of different antibody molecules, each of which recognizes a different (foreign) antigen. The B cell receptor (BCR) is an integral membrane protein complex that is composed of two immunoglobulin (Ig) heavy chains, two Ig light chains and two heterodimers of Ig-alpha and Ig-beta. After BCR ligation by antigen, three main protein tyrosine kinases (PTKs) -the SRC-family kinase LYN, SYK and the TEC-family kinase BTK- are activated. Phosphatidylinositol 3-kinase (PI3K) and phospholipase C-gamma 2 (PLC-gamma 2) are important downstream effectors of BCR signalling. This signalling ultimately results in the expression of immediate early genes that further activate the expression of other genes involved in B cell proliferation, differentiation and Ig production as well as other processes.

## Interactions and regulation (reference wiring, genes placed by orthology)
Key: -> activation, -| inhibition, => induced expression, =| repressed expression, --- binding, -+- dissociation, ..> indirect effect, -/- lost interaction, ... state change.
101004461 [IGH] -> LYN
LYN phosphorylates CD79A, CD79B, BTK, SYK and CD19
LYN -> DAPP1 (phosphorylation)
LYN -> BANK1
SYK phosphorylates BLNK and PLCG2
SYK -> PIK3AP1 (phosphorylation)
BLNK --- BTK; GRB2
BTK phosphorylates PLCG2
PLCG2 --- BLNK
PLCG2 is linked to RASGRP3 and PRKCB via Diacylglycerol
PLCG2 -> D-myo-Inositol 1,4,5-trisphosphate
PRKCB -> CARD11 (phosphorylation)
RASGRP3 -> HRAS/KRAS/NRAS
HRAS/KRAS/NRAS ..> FOS/JUN
HRAS/KRAS/NRAS -> RAF1
RAF1 -> MAP2K1/MAP2K2 (phosphorylation)
MAP2K1/MAP2K2 -> MAPK3/MAPK1 (phosphorylation)
MAPK3/MAPK1 -> FOS/JUN (phosphorylation)
GRB2 --- SOS2/SOS1
SOS2/SOS1 -> RASGRP3
PIK3AP1 --- PIK3CD group (PIK3CD, PIK3CA, PIK3CB, PIK3R1, PIK3R3, PIK3R2)
PIK3CD group is linked to AKT2/AKT3/AKT1 via Phosphatidylinositol-3,4,5-trisphosphate
AKT2/AKT3/AKT1 -| GSK3B (phosphorylation)
AKT2/AKT3/AKT1 phosphorylates the complex of IKBKB + CHUK
DAPP1 -> RAC1/RAC2/RAC3
BANK1 --- PLCG2
CD19 -> PIK3CD group; VAV1/VAV2/VAV3
PTPN6 --- LILRA5 group (LILRA5, 101002234 [LILR], 101002582 [LILR], 101004814 [LILR], 101006962 [LILR], 101016809 [LILR], 101022334 [LILR], 103875530 [LILR], 116271728 [LILR], 116271753 [LILR], 116272924 [LILR], 116273382 [LILR]); CD22; CD72
PTPN6 -| BTK; SYK (dephosphorylation)
BLK --- BANK1
BLK -> PLCG2 (phosphorylation)
VAV1/VAV2/VAV3 --- BLNK
VAV1/VAV2/VAV3 -> RAC1/RAC2/RAC3
Calcium cation -> PPP3CA group (PPP3CA, PPP3CB, PPP3CC, PPP3R2, PPP3R1)
PPP3CA group dephosphorylates NFATC2/NFATC1/NFATC3
INPP5D/INPPL1 --- FCGR2B
INPP5D/INPPL1 -| Phosphatidylinositol-3,4,5-trisphosphate (dephosphorylation)
IKBKB phosphorylates NFKBIB/NFKBIA/NFKBIE
NFKBIB/NFKBIA/NFKBIE -+- NFKB1/RELA

## Genes
AKT2 (100381179): RAC-beta serine/threonine-protein kinase [K04456; EC 2.7.11.1]
PIK3R1 (100510873): phosphatidylinositol 3-kinase regulatory subunit alpha isoform X4 [K02649]
NFATC1 (100997330): nuclear factor of activated T-cells, cytoplasmic 1 [K04446]
AKT3 (100997634): RAC-gamma serine/threonine-protein kinase isoform X1 [K04456; EC 2.7.11.1]
CD79B (100997894): B-cell antigen receptor complex-associated protein beta chain isoform X1 [K06507]
CD19 (100998391): B-lymphocyte antigen CD19 isoform X3 [K06465]
GSK3B (100998800): glycogen synthase kinase-3 beta isoform X1 [K03083; EC 2.7.11.26]
NFKBIB (100998839): NF-kappa-B inhibitor beta isoform X2 [K02581]
CHUK (100998877): inhibitor of nuclear factor kappa-B kinase subunit alpha isoform X1 [K04467; EC 2.7.11.10]
PTPN6 (100999491): tyrosine-protein phosphatase non-receptor type 6 isoform X3 [K05697; EC 3.1.3.48]
101000083: interferon induced transmembrane protein 1 [K19831]
NFATC3 (101000384): nuclear factor of activated T-cells, cytoplasmic 3 isoform X3 [K17333]
AKT1 (101000402): RAC-alpha serine/threonine-protein kinase isoform X1 [K04456; EC 2.7.11.1]
RASGRP3 (101001477): ras guanyl-releasing protein 3 isoform X1 [K12362]
CD81 (101001823): CD81 antigen [K06508]
NFKBIE (101001861): NF-kappa-B inhibitor epsilon [K05872]
INPPL1 (101001954): phosphatidylinositol 3,4,5-trisphosphate 5-phosphatase 2 isoform X2 [K15909; EC 3.1.3.86]
101002234: leukocyte immunoglobulin-like receptor [K06512]
PIK3CD (101002278): LOW QUALITY PROTEIN: phosphatidylinositol 4,5-bisphosphate 3-kinase catalytic subunit delta isoform [K00922; EC 2.7.1.153]
101002582: leukocyte immunoglobulin-like receptor [K06512]
GRB2 (101002675): growth factor receptor-bound protein 2 [K04364]
NFATC2 (101002848): nuclear factor of activated T-cells, cytoplasmic 2 isoform X2 [K17332]
PIK3R3 (101002971): phosphatidylinositol 3-kinase regulatory subunit gamma isoform X1 [K02649]
HRAS (101002992): GTPase HRas isoform X2 [K02833]
SOS2 (101003749): son of sevenless homolog 2 isoform X1 [K03099]
RAC1 (101003935): ras-related C3 botulinum toxin substrate 1 isoform X1 [K04392]
MAP2K2 (101004074): dual specificity mitogen-activated protein kinase kinase 2 isoform X1 [K04369; EC 2.7.12.2]
PLCG2 (101004091): 1-phosphatidylinositol 4,5-bisphosphate phosphodiesterase gamma-2 isoform X1 [K05859; EC 3.1.4.11]
BCL10 (101004250): B-cell lymphoma/leukemia 10 [K07368]
101004461: immunoglobulin heavy chain [K06856]
101004814: leukocyte immunoglobulin-like receptor [K06512]
PIK3CA (101004976): phosphatidylinositol 4,5-bisphosphate 3-kinase catalytic subunit alpha isoform isoform X1 [K00922; EC 2.7.1.153]
PPP3R2 (101004981): calcineurin subunit B type 2 [K06268]
MAPK3 (101006756): mitogen-activated protein kinase 3 isoform X1 [K04371; EC 2.7.11.24]
101006962: leukocyte immunoglobulin-like receptor [K06512]
INPP5D (101007141): phosphatidylinositol 3,4,5-trisphosphate 5-phosphatase 1 isoform X1 [K03084; EC 3.1.3.86]
MALT1 (101007421): mucosa-associated lymphoid tissue lymphoma translocation protein 1 isoform X1 [K07369; EC 3.4.22.-]
CD22 (101007654): B-cell receptor CD22 isoform X3 [K06467]
BLNK (101007827): B-cell linker protein isoform X1 [K07371]
PIK3AP1 (101008175): phosphoinositide 3-kinase adapter protein 1 isoform X3 [K12230]
BTK (101008275): tyrosine-protein kinase BTK isoform X1 [K07370; EC 2.7.10.2]
MAP2K1 (101008394): dual specificity mitogen-activated protein kinase kinase 1 isoform X1 [K04368; EC 2.7.12.2]
PIK3CB (101008699): phosphatidylinositol 4,5-bisphosphate 3-kinase catalytic subunit beta isoform isoform X1 [K00922; EC 2.7.1.153]
RAF1 (101009029): RAF proto-oncogene serine/threonine-protein kinase isoform X1 [K04366; EC 2.7.11.1]
VAV1 (101009516): proto-oncogene vav isoform X1 [K05730]
PRKCB (101009865): protein kinase C beta type isoform X1 [K19662; EC 2.7.11.13]
PIK3R2 (101009981): phosphatidylinositol 3-kinase regulatory subunit beta [K02649]
JUN (101010894): transcription factor AP-1 [K04448]
FCGR2B (101011136): low affinity immunoglobulin gamma Fc region receptor II-b isoform X3 [K12560]
CD79A (101011641): B-cell antigen receptor complex-associated protein alpha chain isoform X1 [K06506]
RAC3 (101011983): ras-related C3 botulinum toxin substrate 3 isoform X2 [K07861]
MAPK1 (101012041): mitogen-activated protein kinase 1 [K04371; EC 2.7.11.24]
BLK (101012728): tyrosine-protein kinase Blk isoform X3 [K08890; EC 2.7.10.2]
VAV2 (101015074): guanine nucleotide exchange factor VAV2 isoform X7 [K05730]
IKBKB (101016447): inhibitor of nuclear factor kappa-B kinase subunit beta isoform X5 [K07209; EC 2.7.11.10]
RAC2 (101016465): ras-related C3 botulinum toxin substrate 2 isoform X1 [K07860]
101016809: leukocyte immunoglobulin-like receptor [K06512]
CARD11 (101016993): caspase recruitment domain-containing protein 11 isoform X1 [K07367]
RELA (101017078): transcription factor p65 isoform X1 [K04735]
KRAS (101017528): GTPase KRas isoform X2 [K07827]
FOS (101021141): proto-oncogene c-Fos isoform X1 [K04379]
SOS1 (101022024): son of sevenless homolog 1 isoform X1 [K03099]
DAPP1 (101022083): dual adapter for phosphotyrosine and 3-phosphotyrosine and 3-phosphoinositide isoform X2 [K12229]
101022334: leukocyte immunoglobulin-like receptor [K06512]
VAV3 (101022961): guanine nucleotide exchange factor VAV3 isoform X6 [K05730]
CD72 (101023116): B-cell differentiation antigen CD72 isoform X1 [K06504]
NFKBIA (101023751): NF-kappa-B inhibitor alpha [K04734]
PPP3CA (101024785): serine/threonine-protein phosphatase 2B catalytic subunit alpha isoform isoform X1 [K04348; EC 3.1.3.16]
SYK (101024880): tyrosine-protein kinase SYK isoform X6 [K05855; EC 2.7.10.2]
PPP3CB (101025310): serine/threonine-protein phosphatase 2B catalytic subunit beta isoform isoform X4 [K04348; EC 3.1.3.16]
BANK1 (101025841): B-cell scaffold protein with ankyrin repeats isoform X7 [K26239]
LYN (101025874): tyrosine-protein kinase Lyn isoform X2 [K05854; EC 2.7.10.2]
NRAS (101026253): GTPase NRas isoform X2 [K07828]
PPP3CC (101026693): serine/threonine-protein phosphatase 2B catalytic subunit gamma isoform isoform X4 [K04348; EC 3.1.3.16]
NFKB1 (101026781): nuclear factor NF-kappa-B p105 subunit isoform X6 [K02580]
103875530: leukocyte immunoglobulin-like receptor [K06512]
PPP3R1 (103877032): calcineurin subunit B type 1 [K06268]
CR2 (103878155): complement receptor type 2 isoform X1 [K04012]
LILRA5 (103880198): LOW QUALITY PROTEIN: leukocyte immunoglobulin-like receptor subfamily A member 5 [K06512]
116271728: leukocyte immunoglobulin-like receptor [K06512]
116271753: leukocyte immunoglobulin-like receptor [K06512]
116272924: leukocyte immunoglobulin-like receptor [K06512]
116273382: leukocyte immunoglobulin-like receptor [K06512]

## Compounds on the reference map, across all species
Calcium cation; Diacylglycerol; D-myo-Inositol 1,4,5-trisphosphate; Phosphatidylinositol-3,4,5-trisphosphate

## Related pathways
MAPK signaling pathway; Calcium signaling pathway; NF-kappa B signaling pathway; Ubiquitin mediated proteolysis; PI3K-Akt signaling pathway; Complement and coagulation cascades; Regulation of actin cytoskeleton
